Organism: Arabidopsis thaliana
Source: MapMan bin assignment (PLAZA 5.0)

Genes assigned to this bin (2):
- AT5G09210 (GC-rich sequence DNA-binding factor-like protein)
- ILP1

MapMan bin: RNA processing > pre-mRNA splicing > spliceosome assembly and disassembly > Intron-Lariat Spliceosome (ILS) complex > component ILP1
Identifier: 16.2.7.3.1
Parent bin: RNA processing > pre-mRNA splicing > spliceosome assembly and disassembly > Intron-Lariat Spliceosome (ILS) complex
